Organism: Phragmitibacter flavus. Proteins placed by automatic annotation (unreviewed entries).

Sub-pathway: L-glutamate 5-semialdehyde from L-glutamate
Step 1 of 2: glutamate 5-kinase (EC 2.7.2.11). Genes: proB (FEM03_22360, A0A5R8K8B5)
  L-glutamate + ATP = L-glutamyl 5-phosphate + ADP [RHEA:14877]
Step 2 of 2: glutamate-5-semialdehyde dehydrogenase (EC 1.2.1.41). Genes: proA (FEM03_22355, A0A5R8K8D3)
  L-glutamate 5-semialdehyde + phosphate + NADP(+) = L-glutamyl 5-phosphate + NADPH + H(+) [RHEA:19541]

Sub-pathway: L-proline from L-glutamate 5-semialdehyde
Step 1 of 1: pyrroline-5-carboxylate reductase (EC 1.5.1.2). Genes: proC (FEM03_04365, A0A5R8KI21)
  L-proline + NADP(+) = (S)-1-pyrroline-5-carboxylate + NADPH + 2 H(+) [RHEA:14109]
  L-proline + NAD(+) = (S)-1-pyrroline-5-carboxylate + NADH + 2 H(+) [RHEA:14105]

Pathway: L-proline biosynthesis (amino-acid biosynthesis) in Phragmitibacter flavus.
